Acetoin degradation in Sulfurifustis variabilis

Class: Ketone degradation. Proteins placed by automatic annotation (unreviewed entries).

Other members. Genes: SVA_3873 (A0A1B4VH62)
